Organism: Streptomyces collinus Tu 365. Proteins placed by automatic annotation (unreviewed entries).

Sub-pathway: L-leucine from 3-methyl-2-oxobutanoate
Step 1 of 4: 2-isopropylmalate synthase (EC 2.3.3.13). Genes: leuA (B446_13040, S5UUE2)
  3-methyl-2-oxobutanoate + acetyl-CoA + H2O = (2S)-2-isopropylmalate + CoA + H(+) [RHEA:21524]
Step 2 of 4: 3-isopropylmalate dehydratase (EC 4.2.1.33). Genes: leuD (B446_26075, S5UXN7), leuC (B446_26070, S5VN59)
  (2R,3S)-3-isopropylmalate = (2S)-2-isopropylmalate [RHEA:32287]
Step 3 of 4: 3-isopropylmalate dehydrogenase (EC 1.1.1.85). Genes: leuB (B446_25910, S5VVS5)
  (2R,3S)-3-isopropylmalate + NAD(+) = 4-methyl-2-oxopentanoate + CO2 + NADH [RHEA:32271]
Step 4 of 4: branched-chain-amino-acid transaminase (EC 2.6.1.42). Genes: B446_25915 (S5V219)
  L-valine + 2-oxoglutarate = 3-methyl-2-oxobutanoate + L-glutamate [RHEA:24813]
  L-isoleucine + 2-oxoglutarate = (S)-3-methyl-2-oxopentanoate + L-glutamate [RHEA:24801]
  L-leucine + 2-oxoglutarate = 4-methyl-2-oxopentanoate + L-glutamate [RHEA:18321]

Pathway: L-leucine biosynthesis (amino-acid biosynthesis) in Streptomyces collinus Tu 365.
